A KEGG organism pathway
Organism: Flammeovirga pectinis (Prokaryotes > Bacteria > Bacteroidota > Flammeovirga)
Derived from the reference map by orthology, which does not show that the pathway is active here.
Only part of this genome's gene assignments is listed here.

Reactions
  Isochorismate => 2-Succinyl-5-enolpyruvyl-6-hydroxy-3-cyclohexene-1-carboxylate. Isochorismate + 2-Oxoglutarate <=> 2-Succinyl-5-enolpyruvyl-6-hydroxy-3-cyclohexene-1-carboxylate + CO2 (R08165, EC 2.2.1.9). Catalysed by 2-succinyl-5-enolpyruvyl-6-hydroxy-3-cyclohexene-1-carboxylate synthase: menD (EI427_05190).
  (1R,6R)-6-Hydroxy-2-succinylcyclohexa-2,4-diene-1-carboxylate => 2-Succinylbenzoate. 2-Succinylbenzoate + H2O <=> (1R,6R)-6-Hydroxy-2-succinylcyclohexa-2,4-diene-1-carboxylate (R04031, EC 4.2.1.113). Catalysed by o-succinylbenzoate synthase: EI427_06850.
  1,4-Dihydroxy-2-naphthoyl-CoA => 1,4-Dihydroxy-2-naphthoate. 1,4-Dihydroxy-2-naphthoyl-CoA + H2O <=> 1,4-Dihydroxy-2-naphthoate + CoA (R07262, EC 3.1.2.28). Catalysed by 1,4-dihydroxy-2-naphthoyl-CoA hydrolase: EI427_12365.
  2-Methoxy-6-all-trans-polyprenyl-1,4-benzoquinol => 5-Methoxy-2-methyl-3-(all-trans-polyprenyl)benzene-1,4-diol. S-Adenosyl-L-methionine + 2-Methoxy-6-all-trans-polyprenyl-1,4-benzoquinol <=> S-Adenosyl-L-homocysteine + 5-Methoxy-2-methyl-3-(all-trans-polyprenyl)benzene-1,4-diol (R09737, EC 2.1.1.201). Catalysed by demethylmenaquinone methyltransferase / 2-methoxy-6-polyprenyl-1,4-benzoquinol methylase: ubiE (EI427_20240).
  Demethylmenaquinol => Menaquinol. Demethylmenaquinol + S-Adenosyl-L-methionine <=> Menaquinol + S-Adenosyl-L-homocysteine (R09736, EC 2.1.1.163). Catalysed by demethylmenaquinone methyltransferase / 2-methoxy-6-polyprenyl-1,4-benzoquinol methylase: ubiE.
  3-(4-Hydroxyphenyl)pyruvate => Homogentisate. 3-(4-Hydroxyphenyl)pyruvate + Oxygen <=> Homogentisate + CO2 (R02521, EC 1.13.11.27). Catalysed by 4-hydroxyphenylpyruvate dioxygenase: hppD (EI427_09555).
  2-Polyprenyl-6-methoxy-1,4-benzoquinone + S-Adenosyl-L-methionine <=> 2-Polyprenyl-3-methyl-6-methoxy-1,4-benzoquinone + S-Adenosyl-L-homocysteine (R08774). Catalysed by demethylmenaquinone methyltransferase / 2-methoxy-6-polyprenyl-1,4-benzoquinol methylase: ubiE.

Name of this pathway: Ubiquinone and other terpenoid-quinone biosynthesis - Flammeovirga pectinis
KEGG pathway fll00130
Class: Metabolism > Metabolism of cofactors and vitamins
